# Multi-process regulation > ppGpp (hyperphosphorylated guanylate) signalling > bifunctional ppGpp synthetase and hydrolase (RSH)

Organism: Lotus japonicus
Source: MapMan bin assignment (PLAZA 5.0)

Genes assigned to this bin (1):
- Lj3g0021321

Identifier: 27.13.2
Parent bin: Multi-process regulation > ppGpp (hyperphosphorylated guanylate) signalling
